One subsystem of EMBL GEMs Methylocaldum szegediense O 12, a genome-scale metabolic model of Methylocaldum szegediense O 12: 3 reactions and 3 genes.
The model file names no subsystems; reactions are grouped by the subsystem or pathway that their identifiers have in BiGG, VMH, KEGG or MetaCyc, so a group may be only a fragment of its pathway.

1. 2 Methylprop 2 enoyl CoA  2 Methylbut 2 enoyl CoA, EC 4.2.1.17
   H2O + Trans-2-Methylbut-2-enoyl-CoA ⇌ (S)-3-Hydroxy-2-methylbutyryl-CoA  (cytosol)

2. 3 hydroxyacyl CoA dehydrogenase  2 Methylacetoacetyl CoA, EC 1.1.1.35
   Nicotinamide adenine dinucleotide + (S)-3-Hydroxy-2-methylbutyryl-CoA ⇌ H+ + Nicotinamide adenine dinucleotide - reduced + 2-Methyl-3-acetoacetyl-CoA  (cytosol)
   Genes: WP_026610892.1

3. 2-Methylacetyl-CoA thiolase, EC 2.3.1.9
   Coenzyme A + 2-Methyl-3-acetoacetyl-CoA → Acetyl-CoA + Propanoyl-CoA  (cytosol)
   Genes: WP_026610891.1 or WP_026611956.1

Genes: WP_026610892.1, WP_026610891.1, WP_026611956.1

Subsystem: Valine, leucine and isoleucine degradation